One subsystem of EMBL GEMs Streptomyces yeochonensis CN732, a genome-scale metabolic model of Streptomyces yeochonensis CN732: 3 reactions and 1 gene.
The model file names no subsystems; reactions are grouped by the subsystem or pathway that their identifiers have in BiGG, VMH, KEGG or MetaCyc, so a group may be only a fragment of its pathway.

- H2O + Mannotetraose => D-Mannose + Mannotriose (beta-1,4) in the cytosol. Mannase, encoded by WP_051951756.1.
- H2O + Mannotriose (beta-1,4) => D-Mannose + Mannobiose (beta-1,4) in the cytosol. Mannase, encoded by WP_051951756.1.
- H2O + Mannobiose (beta-1,4) => 2 D-Mannose in the cytosol. Mannase, encoded by WP_051951756.1.

Subsystem: Mannan Metabolism